UDP-alpha-D-glucuronate biosynthesis in Acetanaerobacterium elongatum

Class: Nucleotide-sugar biosynthesis. Proteins placed by automatic annotation (unreviewed entries).

Sub-pathway: UDP-alpha-D-glucuronate from UDP-alpha-D-glucose
Step 1 of 1: UDP-glucose 6-dehydrogenase (EC 1.1.1.22). Genes: SAMN05192585_11287 (A0A1G9Z5R9)
  UDP-alpha-D-glucose + 2 NAD(+) + H2O = UDP-alpha-D-glucuronate + 2 NADH + 3 H(+) [RHEA:23596]
